Organism: Shigella boydii CDC 3083-94. Proteins placed by automatic annotation (unreviewed entries).

Member: cellulose synthase (UDP-forming) (EC 2.4.1.12). Genes: bcsA (SbBS512_E3939, B2U4K1)
  [(1->4)-beta-D-glucosyl](n) + UDP-alpha-D-glucose = [(1->4)-beta-D-glucosyl](n+1) + UDP + H(+) [RHEA:19929]
Member: diguanylate cyclase (EC 2.7.7.65). Genes: SbBS512_E1077 (B2TXJ1)
  2 GTP = 3',3'-c-di-GMP + 2 diphosphate [RHEA:24898]
Other members. Genes: bcsB (SbBS512_E3938, B2U4K0)

Pathway: bacterial cellulose biosynthesis (glycan metabolism) in Shigella boydii CDC 3083-94.
